Purine salvage in Erwiniaceae bacterium PD-1

Genome GCA_013285385.1 (Gammaproteobacteria); 3 of 5 orthologous groups present.

- DeoD, Purine-nucleoside phosphorylase (COG0813; EC 2.4.2.1): PMPD1_0764 (QKJ85736.1, 241 aa), PMPD1_2765 (QKJ87702.1, 236 aa)
  (1) a purine D-ribonucleoside + phosphate = a purine nucleobase + alpha-D-ribose 1-phosphate. (2) a purine 2'-deoxy-D-ribonucleoside + phosphate = a purine nucleobase + 2-deoxy-alpha-D-ribose 1-phosphate
- Apt, Adenine/guanine phosphoribosyltransferases (COG0503; EC 2.4.2.7): PMPD1_1012 (QKJ85980.1, 152 aa), PMPD1_1249 (QKJ86214.1, 183 aa)
  AMP + diphosphate = 5-phospho-alpha-D-ribose 1-diphosphate + adenine
- HptA, Hypoxanthine-guanine phosphoribosyltransferase (COG0634; EC 2.4.2.8): PMPD1_0913 (QKJ85882.1, 178 aa)
  IMP + diphosphate = hypoxanthine + 5-phospho-alpha-D-ribose 1-diphosphate
Not found in this genome: XapA (COG0005), Hpt1 (COG2236)
